Organism: Rattus norvegicus (translated from human by orthology)
Evidence: text mining, prediction, high-throughput screens or automatic expansion of pathway diagrams; not curated as such by hand

Text-mined or predicted regulation:
- Transcription factors without a cited paper, each regulates transcription of [this gene product]: A0A8I5ZMQ8, A6IHU9, Ets1, Fos, Foxa1, Gata2, Gata3, Mitf, Tfap2c [PAZAR, DoRothEA confidence D]; A6JDG0 [ReMap, DoRothEA confidence D]

Target: Ube2u
Identifier: F1M158